Nitrate reduction (assimilation) in Prauserella sediminis

Class: Nitrogen metabolism. Proteins placed by automatic annotation (unreviewed entries).

Member: assimilatory sulfite reductase (ferredoxin) (EC 1.8.7.1). Genes: FB384_000725 (A0A839XGD3)
  hydrogen sulfide + 6 oxidized [2Fe-2S]-[ferredoxin] + 3 H2O = sulfite + 6 reduced [2Fe-2S]-[ferredoxin] + 7 H(+) [RHEA:23132]
